Nitrate reduction (assimilation) in Niabella ginsenosidivorans

Class: Nitrogen metabolism. Proteins placed by automatic annotation (unreviewed entries).

Other members. Genes: A8C56_01240 (A0A1A9HWL2)
